Organism: Verminephrobacter eiseniae EF01-2. Proteins placed by automatic annotation (unreviewed entries).

Sub-pathway: prephenate from chorismate
Step 1 of 1: chorismate mutase (EC 5.4.99.5); prephenate dehydratase (EC 4.2.1.51). Genes: Veis_3121 (A1WMJ5)
  chorismate = prephenate [RHEA:13897]
  prephenate + H(+) = 3-phenylpyruvate + CO2 + H2O [RHEA:21648]

Pathway: prephenate biosynthesis (metabolic intermediate biosynthesis) in Verminephrobacter eiseniae EF01-2.
